Protoheme biosynthesis in Melanomma pulvis-pyrius CBS 109.77

Class: Porphyrin-containing compound metabolism. Proteins placed by automatic annotation (unreviewed entries).

Sub-pathway: protoheme from protoporphyrin-IX
Step 1 of 1: protoporphyrin ferrochelatase (EC 4.98.1.1). Genes: K505DRAFT_410988 (A0A6A6WVR5)
  heme b + 2 H(+) = protoporphyrin IX + Fe(2+) [RHEA:22584]
